# Protein modification > lipidation > glycophosphatidylinositol (GPI) anchor addition > GPI pre-assembly > mannosyltransferase-I complex > alpha-1,4-mannosyltransferase component PIG-M

Organism: Davidia involucrata
Source: MapMan bin assignment (PLAZA 5.0)

Genes assigned to this bin (2):
- Dinv08542
- Dinv26897

Identifier: 18.3.4.1.3.1
Parent bin: Protein modification > lipidation > glycophosphatidylinositol (GPI) anchor addition > GPI pre-assembly > mannosyltransferase-I complex
